A KEGG organism pathway
Organism: Corynebacterium matruchotii (Prokaryotes > Bacteria > Actinomycetota > Corynebacterium)
Derived from the reference map by orthology, which does not show that the pathway is active here.
Only part of this genome's gene assignments is listed here.

Reaction sequence 1 (genes listed for only part of it):
1. Tetrahydrofolate <=> 5,10-Methylenetetrahydrofolate. 5,10-Methylenetetrahydrofolate + Glycine + H2O <=> Tetrahydrofolate + L-Serine (R00945, EC 2.1.2.1). Catalysed by glycine hydroxymethyltransferase: HBA49_11185.
2. 5,10-Methylenetetrahydrofolate <=> 5,10-Methenyltetrahydrofolate. 5,10-Methylenetetrahydrofolate + NADP+ <=> 5,10-Methenyltetrahydrofolate + NADPH (R01220, EC 1.5.1.5). Catalysed by methylenetetrahydrofolate dehydrogenase (NADP+) / methenyltetrahydrofolate cyclohydrolase: HBA49_09610.
3. 5,10-Methenyltetrahydrofolate <=> 10-Formyltetrahydrofolate. 5,10-Methenyltetrahydrofolate + H2O <=> 10-Formyltetrahydrofolate + H+ (R01655, EC 3.5.4.9). Catalysed by methylenetetrahydrofolate dehydrogenase (NADP+) / methenyltetrahydrofolate cyclohydrolase: HBA49_09610.
4. 10-Formyltetrahydrofolate <=> Tetrahydrofolate. Reaction R00943.

Reaction sequence 2 (genes listed for only part of it):
1. L-Methionine => S-Adenosyl-L-methionine. Orthophosphate + Diphosphate + S-Adenosyl-L-methionine <=> ATP + L-Methionine + H2O (R00177, EC 2.5.1.6). Catalysed by S-adenosylmethionine synthetase: HBA49_00715.
2. S-Adenosyl-L-methionine => S-Adenosyl-L-homocysteine. Reaction R04858.
3. S-Adenosyl-L-homocysteine => L-Homocysteine. S-Adenosyl-L-homocysteine + H2O <=> Adenosine + L-Homocysteine (R00192, EC 3.13.2.1). Catalysed by adenosylhomocysteinase: HBA49_10035.
4. L-Serine + L-Homocysteine => L-Cystathionine. Reaction R01290.

Further reactions:
5-Methyltetrahydrofolate <=> Tetrahydrofolate. 5-Methyltetrahydrofolate + L-Homocysteine <=> Tetrahydrofolate + L-Methionine (R00946, EC 2.1.1.13). Catalysed by 5-methyltetrahydrofolate--homocysteine methyltransferase: metH (HBA49_00350).
Tetrahydrofolate <=> 5,10-Methylenetetrahydrofolate. [Protein]-S8-aminomethyldihydrolipoyllysine + Tetrahydrofolate <=> Dihydrolipoylprotein + 5,10-Methylenetetrahydrofolate + Ammonia (R04125, EC 2.1.2.10). Catalysed by glycine cleavage system T protein (aminomethyltransferase): gcvT (HBA49_02585).
5,10-Methylenetetrahydrofolate <=> Dihydrofolate. dUMP + 5,10-Methylenetetrahydrofolate <=> Dihydrofolate + dTMP (R02101, EC 2.1.1.45). Catalysed by thymidylate synthase: HBA49_10615.
Dihydrofolate <=> Tetrahydrofolate. Tetrahydrofolate + NAD+ <=> Dihydrofolate + NADH + H+ (R00936, EC 1.5.1.3). Catalysed by dihydrofolate reductase: HBA49_10610.
Dihydrofolate <=> Tetrahydrofolate. Tetrahydrofolate + NADP+ <=> Dihydrofolate + NADPH + H+ (R00939, EC 1.5.1.3). Catalysed by dihydrofolate reductase: HBA49_10610.
5,10-Methylenetetrahydrofolate <=> Tetrahydrofolate. 5,10-Methylenetetrahydrofolate + dUMP + NADPH + H+ <=> Tetrahydrofolate + dTMP + NADP+ (R06613, EC 2.1.1.148). Catalysed by thymidylate synthase (FAD): HBA49_01505.
5,10-Methylenetetrahydrofolate => 5-Methyltetrahydrofolate. 5-Methyltetrahydrofolate + NAD+ <=> 5,10-Methylenetetrahydrofolate + NADH + H+ (R07168, EC 1.5.1.54). Catalysed by methylenetetrahydrofolate reductase (NADH): HBA49_02415.
5,10-Methenyltetrahydrofolate => Folinic acid. Folinic acid <=> 5,10-Methenyltetrahydrofolate + H2O (R02300, EC 2.1.2.10). Catalysed by glycine cleavage system T protein (aminomethyltransferase): gcvT.
Folinic acid => 5,10-Methenyltetrahydrofolate. ATP + Folinic acid + H+ <=> ADP + Orthophosphate + 5,10-Methenyltetrahydrofolate (R02301, EC 6.3.3.2). Catalysed by 5-formyltetrahydrofolate cyclo-ligase: HBA49_10830.
5,10-Methenyltetrahydrofolate => Tetrahydrofolate. 5'-Phosphoribosylglycinamide + 5,10-Methenyltetrahydrofolate + H2O <=> 5'-Phosphoribosyl-N-formylglycinamide + Tetrahydrofolate (R04326, EC 2.1.2.2). Catalysed by phosphoribosylglycinamide formyltransferase 1: HBA49_10720.
10-Formyltetrahydrofolate <=> Tetrahydrofolate. 10-Formyltetrahydrofolate + 5'-Phosphoribosylglycinamide <=> Tetrahydrofolate + 5'-Phosphoribosyl-N-formylglycinamide (R04325, EC 2.1.2.2). Catalysed by phosphoribosylglycinamide formyltransferase 1: HBA49_10720.
10-Formyltetrahydrofolate <=> Tetrahydrofolate. 10-Formyltetrahydrofolate + 1-(5'-Phosphoribosyl)-5-amino-4-imidazolecarboxamide <=> Tetrahydrofolate + 1-(5'-Phosphoribosyl)-5-formamido-4-imidazolecarboxamide (R04560, EC 2.1.2.3). Catalysed by phosphoribosylaminoimidazolecarboxamide formyltransferase / IMP cyclohydrolase: purH (HBA49_10725).
Folate => Tetrahydrofolate. Tetrahydrofolate + 2 NAD+ <=> Folate + 2 NADH + 2 H+ (R00937, EC 1.5.1.3). Catalysed by dihydrofolate reductase: HBA49_10610.
Folate => Tetrahydrofolate. Tetrahydrofolate + 2 NADP+ <=> Folate + 2 NADPH + 2 H+ (R00940, EC 1.5.1.3). Catalysed by dihydrofolate reductase: HBA49_10610.
Folate <=> Dihydrofolate. Dihydrofolate + NAD+ <=> Folate + NADH + H+ (R02235, EC 1.5.1.3). Catalysed by dihydrofolate reductase: HBA49_10610.
Folate <=> Dihydrofolate. Dihydrofolate + NADP+ <=> Folate + NADPH + H+ (R02236, EC 1.5.1.3). Catalysed by dihydrofolate reductase: HBA49_10610.

Other genes on the map:
gcvP (HBA49_02580): aminomethyl-transferring glycine dehydrogenase [K00281; EC 1.4.4.2]
lpdA (HBA49_08230): dihydrolipoyl dehydrogenase [K00382; EC 1.8.1.4]
gcvH (HBA49_02590): glycine cleavage system H protein [K02437]

Name of this pathway: One carbon pool by folate - Corynebacterium matruchotii
KEGG pathway cmat00670
Class: Metabolism > Metabolism of cofactors and vitamins

Modules complete in this genome:
Glycine cleavage system (M00621)
